Organism: Treponema porcinum. Proteins placed by automatic annotation (unreviewed entries).

Sub-pathway: D-ribose 5-phosphate from D-ribulose 5-phosphate (non-oxidative stage)
Step 1 of 1: ribose-5-phosphate isomerase (EC 5.3.1.6). Genes: rpiA (SAMN02745149_01479, A0A1T4L6V3)
  aldehydo-D-ribose 5-phosphate = D-ribulose 5-phosphate [RHEA:14657]

Pathway: pentose phosphate pathway (carbohydrate degradation) in Treponema porcinum.
